Bacterial cellulose biosynthesis in Pseudoroseomonas cervicalis ATCC 49957

Class: Glycan metabolism. Proteins placed by automatic annotation (unreviewed entries).

Member: cellulose synthase (UDP-forming) (EC 2.4.1.12). Genes: celA (HMPREF0731_4234, D5RT22)
  [(1->4)-beta-D-glucosyl](n) + UDP-alpha-D-glucose = [(1->4)-beta-D-glucosyl](n+1) + UDP + H(+) [RHEA:19929]
Other members. Genes: bcsB (HMPREF0731_4233, D5RT21)
